Organism: Rubrobacter tropicus. Proteins placed by automatic annotation (unreviewed entries).

Sub-pathway: UDP-N-acetyl-alpha-D-glucosamine from N-acetyl-alpha-D-glucosamine 1-phosphate
Step 1 of 1: UDP-N-acetylglucosamine diphosphorylase (EC 2.7.7.23); glucosamine-1-phosphate N-acetyltransferase (EC 2.3.1.157). Genes: glmU (GBA63_06780, A0A6G8Q7H2)
  N-acetyl-alpha-D-glucosamine 1-phosphate + UTP + H(+) = UDP-N-acetyl-alpha-D-glucosamine + diphosphate [RHEA:13509]
  alpha-D-glucosamine 1-phosphate + acetyl-CoA = N-acetyl-alpha-D-glucosamine 1-phosphate + CoA + H(+) [RHEA:13725]

Pathway: UDP-N-acetyl-alpha-D-glucosamine biosynthesis (nucleotide-sugar biosynthesis) in Rubrobacter tropicus.
